L-lysine biosynthesis via DAP pathway in Gordonia araii NBRC 100433

Class: Amino-acid biosynthesis. Proteins placed by automatic annotation (unreviewed entries).

Sub-pathway: (S)-tetrahydrodipicolinate from L-aspartate
Step 1 of 4: aspartate kinase (EC 2.7.2.4). Genes: ask (GOARA_031_00140, G7H014)
  L-aspartate + ATP = 4-phospho-L-aspartate + ADP [RHEA:23776]
Step 2 of 4: aspartate-semialdehyde dehydrogenase (EC 1.2.1.11). Genes: asd (GOARA_031_00130, G7H013)
  L-aspartate 4-semialdehyde + phosphate + NADP(+) = 4-phospho-L-aspartate + NADPH + H(+) [RHEA:24284]
Step 3 of 4: 4-hydroxy-tetrahydrodipicolinate synthase (EC 4.3.3.7). Genes: dapA (GOARA_036_00380, G7H0D1)
  L-aspartate 4-semialdehyde + pyruvate = (2S,4S)-4-hydroxy-2,3,4,5-tetrahydrodipicolinate + H2O + H(+) [RHEA:34171]
Step 4 of 4: 4-hydroxy-tetrahydrodipicolinate reductase (EC 1.17.1.8). Genes: dapB (GOARA_036_00260, G7H0B9)
  (S)-2,3,4,5-tetrahydrodipicolinate + NADP(+) + H2O = (2S,4S)-4-hydroxy-2,3,4,5-tetrahydrodipicolinate + NADPH + H(+) [RHEA:35331]
  (S)-2,3,4,5-tetrahydrodipicolinate + NAD(+) + H2O = (2S,4S)-4-hydroxy-2,3,4,5-tetrahydrodipicolinate + NADH + H(+) [RHEA:35323]

Sub-pathway: LL-2,6-diaminopimelate from (S)-tetrahydrodipicolinate (succinylase route)
Step 1 of 3: 2,3,4,5-tetrahydropyridine-2,6-dicarboxylate N-succinyltransferase (EC 2.3.1.117). Genes: dapD (GOARA_061_00570, G7H443)
  (S)-2,3,4,5-tetrahydrodipicolinate + succinyl-CoA + H2O = (S)-2-succinylamino-6-oxoheptanedioate + CoA [RHEA:17325]
Step 3 of 3: succinyl-diaminopimelate desuccinylase (EC 3.5.1.18). Genes: GOARA_046_00290 (G7H1N5)
  N-succinyl-(2S,6S)-2,6-diaminopimelate + H2O = (2S,6S)-2,6-diaminopimelate + succinate [RHEA:22608]

Sub-pathway: DL-2,6-diaminopimelate from LL-2,6-diaminopimelate
Step 1 of 1: diaminopimelate epimerase (EC 5.1.1.7). Genes: dapF (GOARA_036_00620, G7H0F5)
  (2S,6S)-2,6-diaminopimelate = meso-2,6-diaminopimelate [RHEA:15393]

Sub-pathway: L-lysine from DL-2,6-diaminopimelate
Step 1 of 1: diaminopimelate decarboxylase (EC 4.1.1.20). Genes: lysA (GOARA_076_00270, G7H6P2)
  meso-2,6-diaminopimelate + H(+) = L-lysine + CO2 [RHEA:15101]
